Organism: Erigeron canadensis
Source: MapMan bin assignment (PLAZA 5.0)

Voltage-gated anion channel (8):
ECA246G0294, ECA246G5204, ECA238G2029, ECA246G1059, ECA232G3764, ECA236G0254, ECA234G3570, ECA232G3784

Outer membrane porin (2):
ECA238G0508, ECA232G0408

Outer membrane porin (1):
ECA238G0027

Outer membrane porin (2):
ECA238G4749, ECA247G1990

Outer membrane porin (1):
ECA232G4673

Outer membrane porin (2):
ECA232G4950, ECA248G1415

MapMan bin: Solute transport > porins
Identifier: 24.4
Parent bin: Solute transport
Child terms with annotated genes: Solute transport > porins > voltage-gated anion channel (VDAC) (8); Solute transport > porins > outer membrane porin (OEP21) (2); Solute transport > porins > outer membrane porin (OEP23) (1); Solute transport > porins > outer membrane porin (OEP24) (2); Solute transport > porins > outer membrane porin (OEP37) (1); Solute transport > porins > outer membrane porin (OEP40) (2)
